Cell cycle organisation > mitosis and meiosis > metaphase to anaphase transition > Anaphase-Promoting Complex/Cyclosome (APC/C)-dependent ubiquitination > APC/C E3 ubiquitin protein ligase complex > catalytic core subcomplex
Capsicum annuum, MapMan bin assignment (PLAZA 5.0)

Identifier: 13.3.3.1.1.3
Parent bin: Cell cycle organisation > mitosis and meiosis > metaphase to anaphase transition > Anaphase-Promoting Complex/Cyclosome (APC/C)-dependent ubiquitination > APC/C E3 ubiquitin protein ligase complex
Child terms with annotated genes: Cell cycle organisation > mitosis and meiosis > metaphase to anaphase transition > Anaphase-Promoting Complex/Cyclosome (APC/C)-dependent ubiquitination > APC/C E3 ubiquitin protein ligase complex > catalytic core subcomplex > scaffold component APC2 (1); Cell cycle organisation > mitosis and meiosis > metaphase to anaphase transition > Anaphase-Promoting Complex/Cyclosome (APC/C)-dependent ubiquitination > APC/C E3 ubiquitin protein ligase complex > catalytic core subcomplex > component APC10 (1)

Cell cycle organisation > mitosis and meiosis > metaphase to anaphase transition > Anaphase-Promoting Complex/Cyclosome (APC/C)-dependent ubiquitination > APC/C E3 ubiquitin protein ligase complex > catalytic core subcomplex > scaffold component APC2 (1):
- CAN.G1335.16

Cell cycle organisation > mitosis and meiosis > metaphase to anaphase transition > Anaphase-Promoting Complex/Cyclosome (APC/C)-dependent ubiquitination > APC/C E3 ubiquitin protein ligase complex > catalytic core subcomplex > component APC10 (1):
- CAN.G53.17
